Lipoprotein biosynthesis (N-acyl transfer) in Mannheimia varigena USDA-ARS-USMARC-1296

Class: Protein modification. Proteins placed by automatic annotation (unreviewed entries).

Member: apolipoprotein N-acyltransferase (EC 2.3.1.269). Genes: lnt (X808_13980, W0QDH8)
  N-terminal S-1,2-diacyl-sn-glyceryl-L-cysteinyl-[lipoprotein] + a glycerophospholipid = N-acyl-S-1,2-diacyl-sn-glyceryl-L-cysteinyl-[lipoprotein] + a 2-acyl-sn-glycero-3-phospholipid + H(+) [RHEA:48228]
